Ribosome - Oryza brachyantha (malo sina)
KEGG pathway obr03010
Organism: Oryza brachyantha (malo sina) (Eukaryotes > Plants > Monocots > Grass family)
Projected from a reference pathway through KEGG orthologs, so not all of it need apply to this organism.
Class: Genetic Information Processing > Translation

Genes:
* 102718979: protein PIGMENT DEFECTIVE 338, chloroplastic-like [K02945]
* 102723056: protein PIGMENT DEFECTIVE 338, chloroplastic-like [K02945]
* 102706175: 30S ribosomal protein S1, chloroplastic [K02945]
* rps2 (33018016): ribosomal protein S2 [K02967]
* rps3 (33018086): ribosomal protein S3 [K02982]
* 121055315: ribosomal protein S4, mitochondrial [K02986]
* rps4 (33018027): ribosomal protein S4 [K02986]
* 102699371: uncharacterized protein LOC102699371 [K02988]
* 102711682: 30S ribosomal protein S5 [K02988]
* 102708509: 30S ribosomal protein S6 alpha, chloroplastic [K02990]
* 102718874: uncharacterized protein LOC102718874 [K02990]
* rps7 (33018095): ribosomal protein S7 [K02992]
* rps7 (33018127): ribosomal protein S7 [K02992]
* rps8 (33018083): ribosomal protein S8 [K02994]
* 102718471: 30S ribosomal protein S9, mitochondrial [K02996]
* 102702365: 30S ribosomal protein S9, chloroplastic [K02996]
* 102702639: 30S ribosomal protein S10, chloroplastic [K02946]
* 102716750: ribosomal protein S10, mitochondrial [K02946]
* 102699577: probable ribosomal protein S11, mitochondrial [K02948]
* rps11 (33018080): ribosomal protein S11 [K02948]
* rps12 (33018055): ribosomal protein S12 [K02950]
* rps12 (33018071): ribosomal protein S12 [K02950]
* 102705236: 30S ribosomal protein S13, chloroplastic [K02952]
* rps14 (33018022): ribosomal protein S14 [K02954]
* rps15 (33018105): ribosomal protein S15 [K02956]
* rps15 (33018117): ribosomal protein S15 [K02956]
* 102710729: 30S ribosomal protein S16-2, chloroplastic/mitochondrial-like [K02959]
* 102722139: 30S ribosomal protein S16-2, chloroplastic/mitochondrial [K02959]
* rps16 (33018059): ribosomal protein S16 [K02959]
* 102709837: 30S ribosomal protein S17, chloroplastic [K02961]
* 102722885: 30S ribosomal protein S17 [K02961]
* rps18 (33018053): ribosomal protein S18 [K02963]
* rps19 (33018088): ribosomal protein S19 [K02965]
* rps19 (33018134): ribosomal protein S19 [K02965]
* 102705858: 30S ribosomal protein S20, chloroplastic [K02968]
* 102704506: uncharacterized protein LOC102704506 [K02970]
* 102722101: 40S ribosomal protein S2-3-like [K02981]
* 102714607: 40S ribosomal protein S2-3 [K02981]
* 102708910: 40S ribosomal protein S3-1-like isoform X2 [K02985]
* 102700730: 40S ribosomal protein S3-3 [K02985]
* 102706264: 40S ribosomal protein S3a-like [K02984]
* 102704298: 40S ribosomal protein S3a-like [K02984]
* 102703446: 40S ribosomal protein S3a-like [K02984]
* 102704019: 40S ribosomal protein S3a [K02984]
* 102702159: 40S ribosomal protein S4 [K02987]
* 102717936: 40S ribosomal protein S4-like isoform X1 [K02987]
* 102713313: 40S ribosomal protein S5-like [K02989]
* 102713951: 40S ribosomal protein S5 [K02989]
* 102709721: 40S ribosomal protein S6 [K02991]
* 102716565: 40S ribosomal protein S7-like [K02993]
* 102714628: 40S ribosomal protein S7 [K02993]
* 102715662: 40S ribosomal protein S7 [K02993]
* 102714073: 40S ribosomal protein S8 [K02995]
* 102704327: 40S ribosomal protein S8-like [K02995]
* 102705608: 40S ribosomal protein S9-2 [K02997]
* 102721464: 40S ribosomal protein S9-2-like [K02997]
* 102720558: 40S ribosomal protein S9-2-like [K02997]
* 102722351: 40S ribosomal protein S9-2-like [K02997]
* 102715628: 40S ribosomal protein S10-1-like [K02947]
* 102711058: 40S ribosomal protein S10-1 [K02947]
* 102699953: 40S ribosomal protein S11 [K02949]
* 102709611: 40S ribosomal protein S11 [K02949]
* 102718760: 40S ribosomal protein S11-like [K02949]
* 102706954: 40S ribosomal protein S12-like [K02951]
* 102712187: 40S ribosomal protein S12 [K02951]
* 102712782: 40S ribosomal protein S13-2 [K02953]
* 102711992: 40S ribosomal protein S13-2-like [K02953]
* 102720451: 40S ribosomal protein S13-2 [K02953]
* 102708969: 40S ribosomal protein S14 [K02955]
* 102719832: 40S ribosomal protein S14 [K02955]
* 102702838: 40S ribosomal protein S14-like [K02955]
* 102713453: 40S ribosomal protein S15 [K02958]
* 102713725: 40S ribosomal protein S15 [K02958]
* 102699443: 40S ribosomal protein S15a-5-like [K02957]
* 102718988: 40S ribosomal protein S15a-1 [K02957]
* 102712826: 40S ribosomal protein S15a-1-like [K02957]
* 102706604: 40S ribosomal protein S16 [K02960]
* 102712948: 40S ribosomal protein S16 [K02960]
* 102706080: 40S ribosomal protein S17-like [K02962]
* 102714770: 40S ribosomal protein S17-4-like [K02962]
* 102708227: 40S ribosomal protein S18 [K02964]
* 102701190: 40S ribosomal protein S18 [K02964]
* 102700604: 40S ribosomal protein S19 [K02966]
* 102711730: 40S ribosomal protein S19-like [K02966]
* 102718745: 40S ribosomal protein S20 [K02969]
* 102704088: 40S ribosomal protein S20-1-like [K02969]
* 102707291: 40S ribosomal protein S21 [K02971]
* 102708698: 40S ribosomal protein S21 [K02971]
* 102721689: 40S ribosomal protein S23 [K02973]
* 102716871: 40S ribosomal protein S23 [K02973]
* 102701511: 40S ribosomal protein S24-1 [K02974]
* 102719337: 40S ribosomal protein S24-1-like [K02974]
* 102719396: 40S ribosomal protein S24-1-like [K02974]
* 102707518: 40S ribosomal protein S25-2-like [K02975]
* 102722237: 40S ribosomal protein S25-4 [K02975]
* 102721588: 40S ribosomal protein S25 [K02975]
* 102709509: 40S ribosomal protein S26 [K02976]
* 102723059: 40S ribosomal protein S26-like [K02976]
* 102711325: 40S ribosomal protein S27 [K02978]
* 102717236: 40S ribosomal protein S27 [K02978]
* 102707815: ubiquitin-40S ribosomal protein S27a-1 [K02977]
* 102702095: ubiquitin-40S ribosomal protein S27a [K02977]
* 102701111: ubiquitin-40S ribosomal protein S27a-like isoform X4 [K02977]
* 102711678: 40S ribosomal protein SA-like [K02998]
* 102716664: 40S ribosomal protein SA-like [K02998]
* 102711817: 40S ribosomal protein Sa-2-like [K02998]
* 102701917: 50S ribosomal protein L1, chloroplastic [K02863]
* rpl2 (33018090): ribosomal protein L2 [K02886]
* rpl2 (33018132): ribosomal protein L2 [K02886]
* 102712489: 50S ribosomal protein L3-2, mitochondrial [K02906]
* 102704671: 50S ribosomal protein L3, chloroplastic [K02906]
* 102700783: 50S ribosomal protein L4, chloroplastic [K02926]
* 102705299: 50S ribosomal protein L4 [K02926]
* 102722937: 50S ribosomal protein L5, chloroplastic [K02931]
* 102714629: 50S ribosomal protein L6, chloroplastic [K02933]
* 121053838: 60S ribosomal protein L6, mitochondrial [K02933]
* 102706719: 50S ribosomal protein L7/L12 [K02935]
* 102720067: 50S ribosomal protein L7/L12 [K02935]
* 102711034: 50S ribosomal protein L12, chloroplastic [K02935]
* 102707383: 50S ribosomal protein L7/L12-like [K02935]
* 102700998: 50S ribosomal protein L7/L12-like [K02935]
* 102702659: 50S ribosomal protein L12, chloroplastic-like [K02935]
* 102699938: 50S ribosomal protein L9, chloroplastic [K02939]
* 102716502: 50S ribosomal protein L9 [K02939]
* 102701245: 50S ribosomal protein L10, chloroplastic-like [K02864]
* 121054464: 50S ribosomal protein L10, chloroplastic-like [K02864]
* 102720123: 50S ribosomal protein L11 [K02867]
* 102716349: 54S ribosomal protein L19, mitochondrial [K02867]
* 102712221: 50S ribosomal protein L13, chloroplastic [K02871]
* 102709225: 50S ribosomal protein L13 [K02871]
* 102719912: 50S ribosomal protein HLP, mitochondrial-like [K02874]
* 102702708: 50S ribosomal protein HLP, mitochondrial-like [K02874]
* rpl14 (33018084): ribosomal protein L14 [K02874]
* 102703944: 50S ribosomal protein L15, chloroplastic [K02876]
* 102699978: 50S ribosomal protein L15 [K02876]
* rpl16 (33018085): ribosomal protein L16 [K02878]
* 102701218: 50S ribosomal protein L17-like [K02879]
* 102705418: 50S ribosomal protein L17, chloroplastic [K02879]
* 102714184: 50S ribosomal protein L17-like [K02879]
* 102722093: 50S ribosomal protein L18 [K02881]
* 102719283: 50S ribosomal protein L18, chloroplastic [K02881]
* 102720828: uncharacterized protein LOC102720828 [K02881]
* 102704494: 50S ribosomal protein L19-1, chloroplastic [K02884]
* 102703439: 50S ribosomal protein L20-like [K02887]
* 102716039: 50S ribosomal protein L20-like [K02887]
* rpl20 (33018054): ribosomal protein L20 [K02887]
* 102716413: 50S ribosomal protein L21, mitochondrial [K02888]
* 102714260: 50S ribosomal protein L21, chloroplastic [K02888]
* 102710740: uncharacterized protein LOC102710740 [K02890]
* rpl22 (33018087): ribosomal protein L22 [K02890]
* 102711362: uncharacterized protein LOC102711362 isoform X2 [K02892]
* rpl23 (33018091): ribosomal protein L23 [K02892]
* rpl23 (33018131): ribosomal protein L23 [K02892]
* 102715672: 50S ribosomal protein L24, chloroplastic [K02895]
* 102716649: 50S ribosomal protein L24-like [K02895]
* 102715637: 50S ribosomal protein L24-like [K02895]
* 102722347: 50S ribosomal protein L24-like [K02895]
* 121055700: 50S ribosomal protein L24-like [K02895]
* 102699444: 50S ribosomal protein L25 [K02897]
* 102714722: 50S ribosomal protein L25 [K02897]
* 102705711: 50S ribosomal protein L27-like [K02899]
* 102709693: 50S ribosomal protein L27, chloroplastic [K02899]
* 102699494: 50S ribosomal protein L27-like [K02899]
* 102706284: 50S ribosomal protein L28, chloroplastic [K02902]
* 102715954: 54S ribosomal protein L24, mitochondrial [K02902]
* 102709534: 50S ribosomal protein L29, chloroplastic [K02904]
* 102709657: 50S ribosomal protein L30 [K02907]
* 102720748: 50S ribosomal protein L31 [K02909]
* 102722748: uncharacterized protein LOC102722748 [K02911]
* 102713493: uncharacterized protein LOC102713493 [K02911]
* rpl32 (33018108): ribosomal protein L32 [K02911]
* rpl33 (33018052): ribosomal protein L33 [K02913]
* 102713953: uncharacterized protein LOC102713953 [K02914]
* 102715623: 50S ribosomal protein L34, chloroplastic [K02914]
* 102714300: 50S ribosomal protein L35, chloroplastic [K02916]
* 102703108: uncharacterized protein LOC102703108 [K02919]
* rpl36 (33018081): ribosomal protein L36 [K02919]
* 102712684: 60S ribosomal protein L3 [K02925]
* 121055719: 60S ribosomal protein L3 [K02925]
* 102711519: 60S ribosomal protein L4-like [K02930]
* 102699419: 60S ribosomal protein L4-1-like [K02930]
* 102707916: 60S ribosomal protein L5-2 [K02932]
* 102718710: 60S ribosomal protein L5-1-like [K02932]
* 102712142: 60S ribosomal protein L6-3-like [K02934]
* 102720227: 60S ribosomal protein L6-3-like [K02934]
* 102715294: 60S ribosomal protein L7-3-like [K02937]
* 102715572: 60S ribosomal protein L7-3-like [K02937]
* 102715010: 60S ribosomal protein L7-3-like [K02937]
* 102708272: 60S ribosomal protein L7-1-like [K02937]
* 102705183: 60S ribosomal protein L7a-2 [K02936]
* 102717929: 60S ribosomal protein L7a-2-like [K02936]
* 102723052: 60S ribosomal protein L8 [K02938]
* 102708363: 60S ribosomal protein L9 [K02940]
* 102708643: 60S ribosomal protein L9 [K02940]
* 102703124: 60S ribosomal protein L10-2 [K02866]
* 102707035: 60S ribosomal protein L10-2 [K02866]
* 102708357: 60S ribosomal protein L10-2-like [K02866]
* 102699733: 60S ribosomal protein L10a [K02865]
* 102717403: 60S ribosomal protein L10a-like [K02865]
* 102720544: 60S ribosomal protein L10a [K02865]
* 102720820: 60S ribosomal protein L10a [K02865]
* 102715458: 60S ribosomal protein L11 [K02868]
* 102707812: 60S ribosomal protein L11 [K02868]
* 102699402: 60S ribosomal protein L11 [K02868]
* 102716420: 60S ribosomal protein L11 [K02868]
* 102703751: 60S ribosomal protein L12-1-like [K02870]
* 102705337: 60S ribosomal protein L12-1 [K02870]
* 102707498: 60S ribosomal protein L13-1-like [K02873]
* 102700167: 60S ribosomal protein L13-1 [K02873]
* 102700692: 60S ribosomal protein L13a-4 [K02872]
* 102717628: 60S ribosomal protein L13a-2-like [K02872]
* 102713246: 60S ribosomal protein L14-1-like [K02875]
* 102709076: 60S ribosomal protein L14-1 [K02875]
* 102701707: 60S ribosomal protein L15-like [K02877]
* 102705722: 60S ribosomal protein L15 [K02877]
* 102714311: 60S ribosomal protein L17-like [K02880]
* 102714946: 60S ribosomal protein L17 [K02880]
* 102705325: 60S ribosomal protein L18-3-like [K02883]
* 102721925: 60S ribosomal protein L18-2-like [K02883]
* 102709578: 60S ribosomal protein L18-3-like [K02883]
* 102717845: 60S ribosomal protein L18a [K02882]
* 102721594: 60S ribosomal protein L18a-like [K02882]
* 102699309: 60S ribosomal protein L18a-like [K02882]
* 102704783: 60S ribosomal protein L19-1-like [K02885]
* 102710122: 60S ribosomal protein L19-1-like [K02885]
* 102722192: 60S ribosomal protein L21-1 [K02889]
* 102715515: 60S ribosomal protein L21-2 [K02889]
* 102706458: 60S ribosomal protein L22-2 [K02891]
* 102709011: 60S ribosomal protein L22-2 [K02891]
* 102714891: 60S ribosomal protein L23 [K02894]
* 102719564: 60S ribosomal protein L23 [K02894]
* 102717186: 60S ribosomal protein L23 [K02894]
* 102707849: 60S ribosomal protein L23A-like [K02893]
* 102716052: 60S ribosomal protein L23A-like [K02893]
* 102716453: probable ribosome biogenesis protein RLP24 [K02896]
* 102701672: 60S ribosomal protein L24 [K02896]
* 102705254: 60S ribosomal protein L24-like [K02896]
* 102717630: 60S ribosomal protein L24-like [K02896]
* 102710059: 60S ribosomal protein L26-1-like [K02898]
* 102719331: 60S ribosomal protein L26-1 [K02898]
* 102704101: 60S ribosomal protein L26-1-like [K02898]
* 102710596: 60S ribosomal protein L27-3-like [K02901]
* 102712937: 60S ribosomal protein L27-3-like [K02901]
* 102722650: 60S ribosomal protein L27a-3-like [K02900]
* 102718249: 60S ribosomal protein L27a-3-like [K02900]
* 102709664: 60S ribosomal protein L27a-3-like [K02900]
* 102701143: 60S ribosomal protein L28-2-like [K02903]
* 102704059: 60S ribosomal protein L28-1-like [K02903]
* 102709880: 60S ribosomal protein L30 [K02908]
* 102708719: 60S ribosomal protein L30-like [K02908]
* 102721708: 60S ribosomal protein L31 [K02910]
* 102722685: 60S ribosomal protein L31-like [K02910]
* 102707422: 60S ribosomal protein L31 [K02910]
* 102713492: 60S ribosomal protein L32-1-like [K02912]
* 102718015: 60S ribosomal protein L32-1-like [K02912]
* 102719701: 60S ribosomal protein L32-1 [K02912]
* 102719984: 60S ribosomal protein L32-1-like [K02912]
* 102710114: 60S ribosomal protein L34 [K02915]
* 102717456: 60S ribosomal protein L34 [K02915]
* 102712658: 60S ribosomal protein L34 [K02915]
* 102716236: 60S ribosomal protein L34-like [K02915]
* 102716850: 60S ribosomal protein L35-like [K02918]
* 102710585: 60S ribosomal protein L35 [K02918]
* 102716013: 60S ribosomal protein L35a-1-like [K02917]
* 102713908: 60S ribosomal protein L35a-2 [K02917]
* 102703871: 60S ribosomal protein L35a-1 [K02917]
* 102702614: 60S ribosomal protein L36-3-like [K02920]
* 102713082: 60S ribosomal protein L36-3-like [K02920]
* 102704391: 60S ribosomal protein L37-1-like [K02922]
* 102717596: 60S ribosomal protein L37-3-like [K02922]
* 102707258: 60S ribosomal protein L37a-1 isoform X1 [K02921]
* 102719987: 60S ribosomal protein L37a-1 isoform X1 [K02921]
* 102701170: ubiquitin-like [K02927]
* 102716385: ubiquitin-60S ribosomal protein L40-1 [K02927]
* 102717966: ubiquitin-like [K02927]
* 102711070: ubiquitin-like [K02927]
* 102715513: ubiquitin-like [K02927]
* 102706964: ubiquitin-60S ribosomal protein L40-1 [K02927]
* 102703481: 60S ribosomal protein L44 [K02929]
* 102707415: 60S ribosomal protein L44 [K02929]
* 102699322: 60S ribosomal protein L44 [K02929]
* 102704270: 60S acidic ribosomal protein P0 [K02941]
* 102703723: 60S acidic ribosomal protein P3-like [K02942]
* 102707222: 60S acidic ribosomal protein P3 [K02942]
* 102719977: 60S acidic ribosomal protein P1-like [K02942]
* 102704948: 60S acidic ribosomal protein P2A-like [K02943]
* 102699262: 60S acidic ribosomal protein P2A-like [K02943]
* 102704336: 60S acidic ribosomal protein P2B-like [K02943]
* 102701740: 60S acidic ribosomal protein P2A-like [K02943]
* 121055420: 18S ribosomal RNA [K01979]
* 121056663: 28S ribosomal RNA [K01982]
* 121055426: 28S ribosomal RNA [K01982]
* 121056682: 28S ribosomal RNA [K01982]
* 121056654: 28S ribosomal RNA [K01982]
